A KEGG organism pathway
Organism: Actinomyces radicidentis (Prokaryotes > Bacteria > Actinomycetota > Actinomyces)
Derived from the reference map by orthology, which does not show that the pathway is active here.

Reaction sequence 1
Step 1: Dimethylallyl diphosphate + Isopentenyl diphosphate => Geranyl diphosphate. Dimethylallyl diphosphate + Isopentenyl diphosphate <=> Diphosphate + Geranyl diphosphate (R01658, EC 2.5.1.1). Catalysed by geranylgeranyl diphosphate synthase, type I: AXF14_11555.
Step 2: Geranyl diphosphate + Isopentenyl diphosphate => trans,trans-Farnesyl diphosphate. Geranyl diphosphate + Isopentenyl diphosphate <=> Diphosphate + trans,trans-Farnesyl diphosphate (R02003, EC 2.5.1.10). Catalysed by geranylgeranyl diphosphate synthase, type I: AXF14_11555.
Step 3: trans,trans-Farnesyl diphosphate + Isopentenyl diphosphate => Geranylgeranyl diphosphate. trans,trans-Farnesyl diphosphate + Isopentenyl diphosphate <=> Diphosphate + Geranylgeranyl diphosphate (R02061, EC 2.5.1.29). Catalysed by geranylgeranyl diphosphate synthase, type I: AXF14_11555.

Reaction sequence 2 (genes listed for only part of it)
Step 1: Acetyl-CoA <=> Acetoacetyl-CoA. Reaction R00238. No gene is listed for this step.
Step 2: Acetoacetyl-CoA + Acetyl-CoA => (S)-3-Hydroxy-3-methylglutaryl-CoA. (S)-3-Hydroxy-3-methylglutaryl-CoA + CoA <=> Acetyl-CoA + H2O + Acetoacetyl-CoA (R01978, EC 2.3.3.10). Catalysed by hydroxymethylglutaryl-CoA synthase: AXF14_08795.
Step 3: (S)-3-Hydroxy-3-methylglutaryl-CoA => (R)-Mevalonate. Reaction R02082. No gene is listed for this step.
Step 4: (R)-Mevalonate => (R)-5-Phosphomevalonate. ATP + (R)-Mevalonate <=> ADP + (R)-5-Phosphomevalonate (R02245, EC 2.7.1.36). Catalysed by mevalonate kinase: AXF14_08835.
Step 5: (R)-5-Phosphomevalonate => (R)-5-Diphosphomevalonate. ATP + (R)-5-Phosphomevalonate <=> ADP + (R)-5-Diphosphomevalonate (R03245, EC 2.7.4.2). Catalysed by phosphomevalonate kinase: AXF14_08825.
Step 6: (R)-5-Diphosphomevalonate => Isopentenyl diphosphate. ATP + (R)-5-Diphosphomevalonate <=> ADP + Orthophosphate + Isopentenyl diphosphate + CO2 (R01121, EC 4.1.1.33). Catalysed by diphosphomevalonate decarboxylase: AXF14_08830.
Step 7: Isopentenyl diphosphate <=> Dimethylallyl diphosphate (R01123, EC 5.3.3.2). Catalysed by isopentenyl-diphosphate Delta-isomerase: AXF14_08820.

Further reactions
- 4-(Cytidine 5'-diphospho)-2-C-methyl-D-erythritol => 2-Phospho-4-(cytidine 5'-diphospho)-2-C-methyl-D-erythritol. 4-(Cytidine 5'-diphospho)-2-C-methyl-D-erythritol + ATP <=> 2-Phospho-4-(cytidine 5'-diphospho)-2-C-methyl-D-erythritol + ADP (R05634, EC 2.7.1.148). Catalysed by 4-diphosphocytidyl-2-C-methyl-D-erythritol kinase: AXF14_03000.
- Geranyl diphosphate + Isopentenyl diphosphate => 2-cis,6-trans-Farnesyl diphosphate. Geranyl diphosphate + Isopentenyl diphosphate <=> 2-cis,6-trans-Farnesyl diphosphate + Diphosphate (R08528, EC 2.5.1.68). Catalysed by short-chain Z-isoprenyl diphosphate synthase: AXF14_02705.
- trans,trans-Farnesyl diphosphate => di-trans,poly-cis-Undecaprenyl diphosphate. trans,trans-Farnesyl diphosphate + 8 Isopentenyl diphosphate <=> di-trans,poly-cis-Undecaprenyl diphosphate + 8 Diphosphate (R06447, EC 2.5.1.31). Catalysed by undecaprenyl diphosphate synthase: AXF14_11735.

The pathway described above: Terpenoid backbone biosynthesis - Actinomyces radicidentis
KEGG pathway ard00900
Class: Metabolism > Metabolism of terpenoids and polyketides

Modules complete in this genome
- C10-C20 isoprenoid biosynthesis, bacteria (M00364)
- C10-C20 isoprenoid biosynthesis, archaea (M00365)
